Organism: Persephonella marina EX-H1. Proteins placed by automatic annotation (unreviewed entries).

Member: lipid IVA 3-deoxy-D-manno-octulosonic acid transferase (EC 2.4.99.12). Genes: PERMA_1352 (C0QR25)
  lipid IVA (E. coli) + CMP-3-deoxy-beta-D-manno-octulosonate = alpha-Kdo-(2->6)-lipid IVA (E. coli) + CMP + H(+) [RHEA:28066]

Pathway: LPS core biosynthesis (bacterial outer membrane biogenesis) in Persephonella marina EX-H1.
